A KEGG organism pathway
Organism: Radiobacillus kanasensis (Prokaryotes > Bacteria > Bacilli > Radiobacillus)
The steps and any description are KEGG's general ones. This genome's genes are matched to them by orthology.

Reactions
* L-Selenocysteine => L-Alanine + Hydrogen selenide. L-Selenocysteine + Reduced acceptor <=> Hydrogen selenide + L-Alanine + Acceptor (R03599, EC 4.4.1.16). Catalysed by cysteine desulfurase / selenocysteine lyase: KO561_13680.
* Hydrogen selenide => Selenophosphoric acid. ATP + Hydrogen selenide + H2O <=> AMP + Selenophosphoric acid + Orthophosphate (R03595, EC 2.7.9.3). Catalysed by selenide, water dikinase: selD (KO561_19650).
* L-Seryl-tRNA(Sec) + Selenophosphoric acid => L-Selenocysteinyl-tRNA(Sec). L-Seryl-tRNA(Sec) + Selenophosphoric acid <=> L-Selenocysteinyl-tRNA(Sec) + Orthophosphate (R08219, EC 2.9.1.1). Catalysed by L-seryl-tRNA(Ser) seleniumtransferase: KO561_16000.
* Selenate => Adenylyl selenate. ATP + Selenate <=> Diphosphate + Adenylyl selenate (R04929, EC 2.7.7.4). Catalysed by sulfate adenylyltransferase: sat (KO561_12635).
* L-Selenocysteine => L-Selenocystathionine. O-Phosphorylhomoserine + L-Selenocysteine <=> L-Selenocystathionine + Orthophosphate (R04944, EC 2.5.1.48). Catalysed by cystathionine gamma-synthase: KO561_18705.
* L-Selenocystathionine => Selenohomocysteine. L-Selenocystathionine + H2O <=> Selenohomocysteine + Ammonia + Pyruvate (R04941, EC 4.4.1.13). Catalysed by cysteine-S-conjugate beta-lyase: KO561_13430.
* Selenohomocysteine => L-Selenomethionine. Selenohomocysteine + 5-Methyltetrahydropteroyltri-L-glutamate <=> L-Selenomethionine + Tetrahydropteroyltri-L-glutamate (R09365, EC 2.1.1.13, 2.1.1.14). Catalysed by 5-methyltetrahydropteroyltriglutamate--homocysteine methyltransferase: metE (KO561_03075); methionine synthase / methylenetetrahydrofolate reductase (NADH): KO561_03070.
* L-Selenomethionine => Selenomethionyl-tRNA(Met). ATP + L-Selenomethionine + tRNA(Met) <=> AMP + Diphosphate + Selenomethionyl-tRNA(Met) (R04773, EC 6.1.1.10). Catalysed by methionyl-tRNA synthetase: metG (KO561_20120).
* L-Selenocysteine => L-Selenocystathionine. O-Succinyl-L-homoserine + L-Selenocysteine <=> L-Selenocystathionine + Succinate (R04946, EC 2.5.1.48). Catalysed by cystathionine gamma-synthase: KO561_18705.
* Selenite => Hydrogen selenide. Hydrogen selenide + 3 NADP+ + 3 H2O <=> Selenite + 3 NADPH + 5 H+ (R03596, EC 1.8.1.9). Catalysed by thioredoxin reductase (NADPH): trxB (KO561_15045), KO561_18540.
* Methylselenic acid => Methaneselenol. 2 NADPH + 2 H+ + Methylselenic acid <=> 2 NADP+ + 2 H2O + Methaneselenol (R09372, EC 1.8.1.9). Catalysed by thioredoxin reductase (NADPH): trxB, KO561_18540.

Name of this pathway: Selenocompound metabolism - Radiobacillus kanasensis
KEGG pathway rax00450
Class: Metabolism > Metabolism of other amino acids
